# Q6ZK05
Organism: Oryza sativa Japonica Group

Ligands in cell-cell communication lists:
1. ARF (ADP-ribosylation factor 2): listed by PlantPhoneDB; from orthologs
2. C7IXQ3: listed by PlantPhoneDB; from orthologs
3. C7J9G0: listed by PlantPhoneDB; from orthologs
4. C7J9K5: listed by PlantPhoneDB; from orthologs
5. EXPB16 (Expansin-B16): listed by PlantPhoneDB; from orthologs
6. EXPB17 (Expansin-B17): listed by PlantPhoneDB; from orthologs
7. GPA1 (Guanine nucleotide-binding protein alpha-1 subunit): listed by PlantPhoneDB; from orthologs
8. GSTF1 (Probable glutathione S-transferase GSTF1): listed by PlantPhoneDB; from orthologs
9. GSTF2 (Probable glutathione S-transferase GSTF2): listed by PlantPhoneDB; from orthologs
10. HSP81-1 (Heat shock protein 81-1): listed by PlantPhoneDB; from orthologs
11. HSP81-2 (Heat shock protein 81-2): listed by PlantPhoneDB; from orthologs
12. HSP81-3 (Heat shock protein 81-3): listed by PlantPhoneDB; from orthologs
13. Os01g0110800: listed by PlantPhoneDB; from orthologs
14. Os01g0158600: listed by PlantPhoneDB; from orthologs
15. Os01g0160200: listed by PlantPhoneDB; from orthologs
16. Os01g0163000: listed by PlantPhoneDB; from orthologs
17. Os01g0265100: listed by PlantPhoneDB; from orthologs
18. Os01g0369700: listed by PlantPhoneDB; from orthologs
19. Os01g0370200: listed by PlantPhoneDB; from orthologs
20. Os01g0371500: listed by PlantPhoneDB; from orthologs
21. Os01g0372400: listed by PlantPhoneDB; from orthologs
22. Os01g0374000: listed by PlantPhoneDB; from orthologs
23. Os01g0729400: listed by PlantPhoneDB; from orthologs
24. Os01g0813400 (ADP-ribosylation factor 1): listed by PlantPhoneDB; from orthologs
25. Os01g0955000: listed by PlantPhoneDB; from orthologs
26. Os02g0153200: listed by PlantPhoneDB; from orthologs
27. Os02g0153400: listed by PlantPhoneDB; from orthologs
28. Os02g0153700: listed by PlantPhoneDB; from orthologs
29. Os02g0153900: listed by PlantPhoneDB; from orthologs
30. Os02g0154200: listed by PlantPhoneDB; from orthologs
31. Os03g0135300: listed by PlantPhoneDB; from orthologs
32. Os04g0349700: listed by PlantPhoneDB; from orthologs
33. Os04g0480500: listed by PlantPhoneDB; from orthologs
34. Os05g0104200: listed by PlantPhoneDB; from orthologs
35. Os05g0104700: listed by PlantPhoneDB; from orthologs
36. Os06g0716700: listed by PlantPhoneDB; from orthologs
37. Os08g0425700: listed by PlantPhoneDB; from orthologs
38. Os08g0505900: listed by PlantPhoneDB; from orthologs
39. Os09g0394900: listed by PlantPhoneDB; from orthologs
40. Os12g0211500: listed by PlantPhoneDB; from orthologs
41. Os12g0222900: listed by PlantPhoneDB; from orthologs
42. Q0D9G9: listed by PlantPhoneDB; from orthologs
43. Q0DLF8: listed by PlantPhoneDB; from orthologs
44. Q0JQH1: listed by PlantPhoneDB; from orthologs
45. Q0JQY4: listed by PlantPhoneDB; from orthologs
46. Q2QVT8: listed by PlantPhoneDB; from orthologs
47. Q5VR20: listed by PlantPhoneDB; from orthologs
48. Q5Z664: listed by PlantPhoneDB; from orthologs
49. Q5Z675: listed by PlantPhoneDB; from orthologs
50. Q5ZCM3: listed by PlantPhoneDB; from orthologs
51. Q5ZEK5: listed by PlantPhoneDB; from orthologs
52. Q653X6: listed by PlantPhoneDB; from orthologs
53. Q66RK3: listed by PlantPhoneDB; from orthologs
54. Q67IT1: listed by PlantPhoneDB; from orthologs
55. Q67IT6: listed by PlantPhoneDB; from orthologs
56. Q67IT8: listed by PlantPhoneDB; from orthologs
57. Q67IT9: listed by PlantPhoneDB; from orthologs
58. Q6H7T6: listed by PlantPhoneDB; from orthologs
59. Q6I5I5: listed by PlantPhoneDB; from orthologs
60. Q75K58: listed by PlantPhoneDB; from orthologs
61. Q75M20: listed by PlantPhoneDB; from orthologs
62. Q7XKS4: listed by PlantPhoneDB; from orthologs
63. Q8LJN7: listed by PlantPhoneDB; from orthologs
64. Q9AS53: listed by PlantPhoneDB; from orthologs
65. Q9LGK8: listed by PlantPhoneDB; from orthologs
66. Q9LGL4: listed by PlantPhoneDB; from orthologs
67. Q9LGN1: listed by PlantPhoneDB; from orthologs
68. RPS27AA (Ubiquitin-ribosomal protein eS31z fusion protein): listed by PlantPhoneDB; from orthologs
69. RPS27AB (Ubiquitin-ribosomal protein eS31y fusion protein): listed by PlantPhoneDB; from orthologs
70. Ub-CEP52-1 (Ubiquitin-ribosomal protein eL40z fusion protein): listed by PlantPhoneDB; from orthologs
71. Ub-CEP52-2 (Ubiquitin-ribosomal protein eL40y fusion protein): listed by PlantPhoneDB; from orthologs